Organism: Solanum tuberosum
Source: MapMan bin assignment (Mercator4 v7, UniTato)

Genes assigned to this bin (2):
- Soltu.DM.06G033220
- Soltu.DM.06G033230

MapMan bin: Photosynthesis > photophosphorylation > photosystem I > PS-I complex > component *(PsaL)
Identifier: 1.1.4.2.12
Parent bin: Photosynthesis > photophosphorylation > photosystem I > PS-I complex
